# Streptomyces acidiscabies LBUM1536 (B21-098)

Carbohydrate-active enzymes of this genome, by CAZy family (locus or protein name [GenBank protein]).
Taxonomy ID: 42234
Lineage: cellular organisms; Bacteria; Bacillati; Actinomycetota; Actinomycetes; Kitasatosporales; Streptomycetaceae; Streptomyces
Glycoside Hydrolases (GH) in 173 proteins; GlycosylTransferases (GT) in 75 proteins; Polysaccharide Lyases (PL) in 20 proteins; Carbohydrate Esterases (CE) in 27 proteins; Auxiliary Activitys (AA) in 2 proteins; Carbohydrate-Binding Modules (CBM) in 89 proteins

GH1
  QD712_04360 [WWM29953.1]
  QD712_30765 [WWM34776.1]
  QD712_21155 [WWM33011.1]
  QD712_23000 [WWM33358.1]
  QD712_09240 [WWM30842.1]
GH2
  QD712_42175 [WWM36868.1]
  QD712_11800 (UidA) [WWM31302.1]
  QD712_01070 [WWM29342.1]
  QD712_00235 [WWM29188.1]
  QD712_41100 [WWM36671.1]
  QD712_14100 [WWM31738.1]
  QD712_10590 [WWM31085.1]
  QD712_41360 [WWM36716.1]
GH3
  QD712_34495 [WWM35467.1]
  QD712_09840 [WWM30954.1]
  QD712_41105 [WWM36672.1]
  QD712_37035 [WWM37371.1]
  QD712_01840 [WWM29484.1]
  QD712_05085 (fragment) [WWM30089.1]
  QD712_13630 [WWM31649.1]
  QD712_09865 [WWM30956.1]
  QD712_05080 (fragment) [WWM30088.1]
  QD712_12640 [WWM31462.1]
GH3+CBM6
  QD712_39860 [WWM36444.1]
GH4
  QD712_01100 [WWM29347.1]
GH5
  QD712_13890 [WWM31699.1]
  QD712_10470 [WWM31065.1]
  QD712_09860 [WWM30955.1]
  QD712_06715 [WWM30388.1]
GH5+CBM2
  QD712_26625 [WWM34028.1]
  QD712_10970 [WWM31151.1]
GH5+CBM46
  QD712_08300 [WWM30670.1]
GH6
  QD712_30155 (fragment) [WWM34667.1]
  QD712_07695 [WWM30563.1]
  QD712_38260 [WWM36159.1]
  QD712_30150 (fragment) [WWM34666.1]
GH10
  QD712_14410 [WWM31787.1]
  QD712_08265 [WWM30664.1]
GH10+CBM13
  QD712_12690 [WWM31471.1]
GH10+CBM13+GH62
  QD712_27980 [WWM34276.1]
GH10+CBM2
  QD712_34505 [WWM35469.1]
GH10+GH62
  QD712_04915 [WWM30059.1]
GH11
  QD712_26060 [WWM33922.1]
GH12
  QD712_39890 [WWM36450.1]
  QD712_04880 [WWM30052.1]
GH13
  QD712_19250 [WWM32665.1]
  QD712_38470 [WWM36198.1]
  QD712_38465 (TreS) [WWM36197.1]
  QD712_19615 [WWM32732.1]
  QD712_41800 (TreY) [WWM36800.1]
GH13+CBM20+CBM20
  QD712_19245 [WWM32664.1]
GH13+CBM41+CBM41+CBM48+GH13
  QD712_19240 (PulA) [WWM32663.1]
GH15
  QD712_16645 [WWM37202.1]
  QD712_16935 [WWM32230.1]
GH16
  QD712_12730 [WWM31478.1]
GH16+CBM6
  QD712_00985 [WWM29326.1]
GH18
  QD712_33475 [WWM35275.1]
GH20
  QD712_12560 [WWM31447.1]
  QD712_35100 [WWM35579.1]
GH23
  QD712_29650 [WWM34574.1]
  QD712_27785 [WWM34244.1]
GH26
  QD712_33625 [WWM35305.1]
GH27+CBM13
  QD712_02810 [WWM29664.1]
  QD712_08260 [WWM30663.1]
GH27+CBM35+CBM13
  QD712_10450 [WWM31062.1]
GH28
  QD712_42035 [WWM36844.1]
GH29
  QD712_01110 [WWM29349.1]
  QD712_12555 [WWM31446.1]
GH29+CBM13
  QD712_02825 [WWM29667.1]
GH30
  QD712_08325 [WWM30673.1]
  QD712_23180 [WWM33388.1]
GH30+CBM13
  QD712_06155 [WWM30289.1]
GH31
  QD712_39900 [WWM36452.1]
  QD712_14560 [WWM31810.1]
GH33
  QD712_11725 [WWM31288.1]
GH35
  QD712_37545 [WWM36028.1]
  QD712_37540 [WWM36027.1]
  QD712_00710 [WWM29273.1]
GH36
  QD712_04015 [WWM29890.1]
  QD712_01605 [WWM29442.1]
GH38
  QD712_09815 [WWM30950.1]
  QD712_09605 [WWM30911.1]
  QD712_01105 [WWM29348.1]
GH39
  QD712_41250 [WWM36696.1]
GH39+CBM35+CBM35+CBM35
  QD712_08945 [WWM30786.1]
GH42
  QD712_11840 [WWM31310.1]
  QD712_03680 [WWM29830.1]
  QD712_41260 [WWM36698.1]
  QD712_06160 [WWM30290.1]
  QD712_08305 (fragment) [WWM37109.1]
GH43
  QD712_20640 [WWM32918.1]
  QD712_20615 [WWM32913.1]
GH43+CBM13
  QD712_42080 [WWM36852.1]
GH43+CBM35+CBM35
  QD712_13940 [WWM31707.1]
GH43+CBM42
  QD712_11720 [WWM31287.1]
  QD712_42360 [WWM36902.1]
  QD712_12300 [WWM31396.1]
GH43+CBM91
  QD712_06745 [WWM30394.1]
  QD712_04920 [WWM37079.1]
  QD712_17235 [WWM32287.1]
GH43+GH43
  QD712_06075 [WWM30273.1]
GH46
  QD712_06005 [WWM30259.1]
GH51
  QD712_20635 [WWM32917.1]
  QD712_15560 [WWM31987.1]
GH53
  QD712_06710 [WWM30387.1]
  QD712_13905 [WWM31701.1]
GH54+CBM13
  QD712_02815 [WWM29665.1]
  QD712_02800 [WWM29663.1]
GH59+CBM13
  QD712_02820 [WWM29666.1]
  QD712_13825 [WWM31686.1]
GH63
  QD712_21040 [WWM32991.1]
  QD712_08920 [WWM30782.1]
GH67
  QD712_41265 [WWM36699.1]
GH74
  QD712_39880 [WWM36448.1]
GH74+CBM2
  QD712_00530 [WWM29244.1]
GH75
  QD712_04795 [WWM30035.1]
GH77
  QD712_21955 (MalQ) [WWM33159.1]
GH78
  QD712_06750 [WWM37095.1]
  QD712_41120 [WWM36674.1]
  QD712_11790 [WWM31300.1]
  QD712_08675 [WWM30738.1]
GH84
  QD712_03390 [WWM29773.1]
  QD712_09800 [WWM30947.1]
GH85
  QD712_03395 [WWM29774.1]
GH93+CBM13
  QD712_11835 [WWM31309.1]
GH95
  QD712_39885 [WWM36449.1]
  QD712_07915 [WWM30604.1]
GH115
  QD712_08785 [WWM30757.1]
GH121
  QD712_04030 [WWM29893.1]
GH127
  QD712_04055 [WWM37071.1]
GH136
  QD712_13830 [WWM31687.1]
GH141
  QD712_10610 [WWM31088.1]
GH146
  QD712_06000 [WWM37087.1]
GH146+GH146
  QD712_02770 [WWM29657.1]
GH154
  QD712_42095 [WWM36855.1]
GH176
  QD712_21045 [WWM32992.1]
  QD712_40490 [WWM37409.1]
GH178
  QD712_20045 [WWM32807.1]
GH184
  QD712_36530 [WWM35846.1]
GHnc
  QD712_36025 [WWM35751.1]
  QD712_36760 [WWM35889.1]
  QD712_20090 [WWM32816.1]
  QD712_16805 [WWM32204.1]
  QD712_22365 [WWM33238.1]
  QD712_12830 (MltG) (fragment) [WWM31498.1]
  QD712_18010 [WWM32432.1]
  QD712_15025 (MltG) [WWM31896.1]
  QD712_31065 [WWM34830.1]
  QD712_33650 [WWM35309.1]
GHnc+CBM50
  QD712_24520 [WWM33629.1]
  QD712_16550 [WWM32164.1]
  QD712_16545 [WWM32163.1]
  QD712_02580 [WWM29620.1]
GT1
  QD712_04800 [WWM30036.1]
  QD712_11430 [WWM31235.1]
  QD712_10455 [WWM37125.1]
  QD712_03360 [WWM29767.1]
  QD712_02115 [WWM29536.1]
  QD712_03580 [WWM29810.1]
  QD712_19800 (fragment) [WWM32768.1]
GT2
  QD712_14725 [WWM31840.1]
  QD712_35815 [WWM35711.1]
  QD712_32055 [WWM35012.1]
  QD712_21575 [WWM33088.1]
  QD712_08140 [WWM30642.1]
  QD712_33635 [WWM35306.1]
  QD712_23815 [WWM33499.1]
  QD712_21585 [WWM33090.1]
  QD712_21580 [WWM33089.1]
  QD712_21590 [WWM33091.1]
  QD712_08530 [WWM30710.1]
  QD712_28590 [WWM34374.1]
  QD712_23825 [WWM33501.1]
  QD712_30025 [WWM34642.1]
  QD712_15255 [WWM31939.1]
  QD712_35240 [WWM35606.1]
  QD712_24125 [WWM33556.1]
  QD712_23820 [WWM33500.1]
  QD712_03280 [WWM29752.1]
  QD712_00225 [WWM29186.1]
  QD712_38250 [WWM36157.1]
  QD712_16420 [WWM32139.1]
  QD712_33990 [WWM35367.1]
  QD712_35805 [WWM35709.1]
GT4
  QD712_20055 [WWM32809.1]
  QD712_14665 [WWM37171.1]
  QD712_28075 [WWM34291.1]
  QD712_01895 [WWM29495.1]
  QD712_18700 [WWM32560.1]
  QD712_36740 [WWM35885.1]
  QD712_02595 (GlgA) [WWM29623.1]
  QD712_21845 [WWM33138.1]
  QD712_22350 [WWM33235.1]
  QD712_14670 [WWM31829.1]
  QD712_04250 [WWM29932.1]
  QD712_08605 [WWM30725.1]
  QD712_08565 [WWM30717.1]
  QD712_22325 [WWM33230.1]
  QD712_15170 [WWM31924.1]
  QD712_16660 [WWM32181.1]
  QD712_27275 (MshA) [WWM34148.1]
  QD712_00855 [WWM29301.1]
GT8
  QD712_38875 [WWM36271.1]
  QD712_01900 [WWM29496.1]
GT20
  QD712_26980 [WWM34094.1]
GT28
  QD712_18450 (MurG) [WWM32514.1]
GT35
  QD712_38480 (GlgP) [WWM36200.1]
GT39
  QD712_25090 [WWM33738.1]
GT51
  QD712_36085 [WWM35763.1]
  QD712_29135 [WWM34475.1]
  QD712_20360 [WWM37234.1]
  QD712_23280 [WWM33406.1]
  QD712_32245 [WWM35046.1]
GT81
  QD712_26975 [WWM34093.1]
GT87
  QD712_03765 [WWM29845.1]
  QD712_20120 [WWM32822.1]
GT119
  QD712_21650 (RodA) [WWM33103.1]
  QD712_18455 (FtsW) [WWM32515.1]
  QD712_37400 [WWM35999.1]
  QD712_30340 [WWM34701.1]
GT121
  QD712_22335 [WWM33232.1]
GTnc
  QD712_24065 [WWM33544.1]
  QD712_16525 [WWM32159.1]
  QD712_16425 [WWM32140.1]
  QD712_32485 [WWM35090.1]
  QD712_33985 [WWM35366.1]
  QD712_01525 [WWM37053.1]
PL1
  QD712_17250 [WWM32290.1]
  QD712_17215 [WWM32283.1]
  QD712_02865 [WWM29675.1]
  QD712_30920 [WWM34805.1]
PL1+CE8
  QD712_27590 [WWM34207.1]
  QD712_17230 [WWM32286.1]
PL3
  QD712_02860 [WWM29674.1]
  QD712_04885 [WWM30053.1]
PL4
  QD712_17195 [WWM32279.1]
  QD712_42085 [WWM36853.1]
PL9
  QD712_13935 [WWM31706.1]
  QD712_17200 [WWM32280.1]
  QD712_06695 [WWM30384.1]
PL11
  QD712_00520 [WWM29242.1]
  QD712_13900 [WWM37157.1]
PL12
  QD712_08580 [WWM30720.1]
PL26
  QD712_01615 [WWM29444.1]
  QD712_15230 [WWM31935.1]
PL42
  QD712_10855 [WWM31131.1]
CE1+CBM2
  QD712_02870 [WWM29676.1]
CE2
  QD712_31545 [WWM34922.1]
CE4
  QD712_31565 [WWM34926.1]
  QD712_38590 [WWM36219.1]
  QD712_04495 [WWM29977.1]
  QD712_12460 [WWM31427.1]
  QD712_26065 [WWM33923.1]
  QD712_16430 [WWM32141.1]
CE4+GT2
  QD712_33485 [WWM35277.1]
CE7
  QD712_41230 [WWM36693.1]
  QD712_03800 [WWM29850.1]
CE8
  QD712_17205 [WWM32281.1]
  QD712_17210 [WWM32282.1]
CE9
  QD712_27005 (NagA) [WWM34098.1]
CE12
  QD712_42090 [WWM36854.1]
  QD712_06705 [WWM30386.1]
  QD712_13915 [WWM31703.1]
  QD712_13910 [WWM31702.1]
  QD712_17220 [WWM32284.1]
  QD712_06700 [WWM30385.1]
CE14
  QD712_36450 (MshB) [WWM35832.1]
  QD712_35775 (McA) [WWM35703.1]
CEnc
  QD712_01620 [WWM29445.1]
CEnc+CBM13
  QD712_02830 [WWM29668.1]
CEnc+CEnc
  QD712_13735 [WWM31668.1]
AA10
  QD712_41710 [WWM36783.1]
AA10+CBM2
  QD712_41215 [WWM37415.1]
CBM2
  QD712_42215 [WWM36876.1]
CBM2+GH48
  QD712_00535 [WWM29245.1]
CBM2+GH6
  QD712_00540 [WWM29246.1]
CBM4+GH9
  QD712_10585 [WWM31084.1]
CBM6
  QD712_00625 [WWM29260.1]
CBM6+CBM13
  QD712_07925 [WWM37103.1]
CBM13
  QD712_09345 [WWM30860.1]
  QD712_09260 [WWM30845.1]
  QD712_06680 [WWM37094.1]
  QD712_31550 [WWM34923.1]
  QD712_37500 [WWM36019.1]
  QD712_10605 [WWM31087.1]
  QD712_13950 [WWM31709.1]
  QD712_34100 [WWM35389.1]
  QD712_32465 [WWM35086.1]
  QD712_22430 [WWM33251.1]
  QD712_07935 [WWM30607.1]
  QD712_37485 [WWM36016.1]
  QD712_27975 [WWM34275.1]
  QD712_33090 [WWM35202.1]
  QD712_13635 [WWM31650.1]
  QD712_07920 [WWM30605.1]
CBM13+GH141
  QD712_07905 [WWM30603.1]
CBM13+GH39
  QD712_04705 [WWM30018.1]
CBM13+GH43
  QD712_04025 [WWM29892.1]
CBM13+GH54
  QD712_02805 [WWM37062.1]
CBM13+GH62
  QD712_07705 [WWM30565.1]
CBM13+GH74
  QD712_12700 [WWM31472.1]
CBM14
  QD712_03375 [WWM29770.1]
CBM32
  QD712_09680 [WWM30925.1]
CBM32+CBM13+GH29
  QD712_08235 [WWM30659.1]
CBM32+GH53
  QD712_13945 [WWM31708.1]
CBM32+GH92+CBMnc
  QD712_41270 [WWM36700.1]
CBM35
  QD712_27020 [WWM34100.1]
CBM35+CBM35+CBM35+GH39
  QD712_03990 [WWM29885.1]
CBM35+PL9
  QD712_31330 [WWM34881.1]
CBM42
  QD712_17515 [WWM32339.1]
CBM48+GH13
  QD712_41780 (TreZ) [WWM37422.1]
  QD712_41805 (GlgX) [WWM36801.1]
  QD712_38575 (GlgX) [WWM37386.1]
  QD712_38455 (GlgB) [WWM36195.1]
CBM50
  QD712_38060 [WWM36120.1]
  QD712_01610 [WWM29443.1]
  QD712_24525 [WWM33630.1]
CBM61+GH53
  QD712_03685 [WWM29831.1]
CBM63
  QD712_26330 [WWM33975.1]
CBMnc
  QD712_27900 [WWM34263.1]